Organism: Companilactobacillus farciminis. Proteins placed by automatic annotation (unreviewed entries).

Member: D-alanine--[D-alanyl-carrier protein] ligase (EC 6.2.1.54). Genes: dltA (C5L30_002029, A0A4R5NIU9)
  holo-[D-alanyl-carrier protein] + D-alanine + ATP = D-alanyl-[D-alanyl-carrier protein] + AMP + diphosphate [RHEA:55132]
Other members. Genes: dltC (C5L30_002031, A0A0H4LQ36), C5L30_002030 (A0A4R5NHR2), C5L30_002032 (A0A4R5NHT6)

Pathway: lipoteichoic acid biosynthesis (cell wall biogenesis) in Companilactobacillus farciminis.
